glycine betaine biosynthesis III (plants)

Organism: Solanum lycopersicum
Source: TomatoCyc table of 20230103 (computationally predicted pathway/genome database)

Steps:
1. choline + dioxygen + 2 reduced ferredoxin [iron-sulfur] cluster + 2 H+ => betaine aldehyde hydrate + H2O + 2 oxidized ferredoxin [iron-sulfur] cluster (EC 1.14.15.7; RXN1F-357)
   enzyme: choline monooxygenase, encoded by Solyc07g008300.3, Solyc07g008310.3
2. betaine aldehyde hydrate <=> betaine aldehyde + H2O (RXN-6268; spontaneous)
3. betaine aldehyde + NAD+ + H2O => 2 H+ + glycine betaine + NADH (EC 1.2.1.8; BADH-RXN)
   enzyme: betaine aldehyde dehydrogenase, encoded by Solyc03g113800.3, Solyc06g071290.3

Genes (4): Solyc07g008300, Solyc07g008310, amadh2, ADH10A9

Identifier: PWY1F-353
Synonyms: glycine betaine biosynthesis
Pathway class: Betaine Biosynthesis
Linked pathways: choline -> choline biosynthesis I
Evidence in the reference record: computational

Summary (from the reference record of this pathway):
General background Glycine betaine (N,N,N-trimethylglycine) is a very efficient osmolyte found in a wide range of bacteria and plants, where it is accumulated at high cytoplasmic concentrations in response to osmotic stress, to act as an osmoprotectant. In addition to its osmoprotectant activity, glycine betaine is also a potent protectant against mutagenic compounds [PMID 12730887, 15802867] and radiation-induced damage [PMID 12841603]. Glycine betaine can either be taken up directly from the environment, or synthesized. A common biosynthesis pathway for glycine betaine is from choline, utilizing a two-step pathway with betaine aldehyde as intermediate. This pathway is conserved in bacteria and plants, but shows divergence in the enzymes involved. Gram-negative bacteria, Gram-positive bacteria and higher plants all use a betaine aldehyde dehydrogenase (EC 1.2.1.8) to catalyze the conversion of betaine aldehyde to glycine betaine. The choline-to-betaine aldehyde reaction, however, is divergent: Gram-negative bacteria such as E. coli, Pseudomonas aeruginosa, and Synorhizobium meliloti utilize a choline dehydrogenase (EC 1.1.99.1) (see glycine betaine biosynthesis I (Gram-negative bacteria)), Gram-positive bacteria, such as Bacillus subtilis, use an alcohol dehydrogenase (EC 1.1.1.1) (see glycine betaine biosynthesis II (Gram-positive bacteria)), while high plants use a choline monooxygenase (EC 1.14.15.7) (this pathway). Certain Gram-positive bacteria, such as Arthrobacter pascens and Arthrobacter globiformis, as well as the fungus Cylindrocarpon didymun, use yet another enzyme to catalyze this conversion: they use a soluble choline oxidase that catalyzes both steps (see choline degradation II). There exists at least one more variation for the synthesis of glycine betaine, which is found in several halotolerant bacteria. The pathway was found in Halorhodospira halochloris (previously known as Ectothiorhodospira halochloris) and several other organisms, which synthesize glycine betaine from glycine through a series of methylation reactions [PMID 10896953] (see glycine betaine biosynthesis IV (from glycine)). However, since methylation reactions are among the most energy-consuming processes in nature (the regeneration of one active methyl group of S-adenosylmethionine costs the cell 12 ATP equivalents), it is not surprising that this pathway is less common. About this pathway Glycine betain biosynthesis in plants differs from that in bacteria and animal. Plants convert choline to betaine aldehyde by the activity of choline monooxygenase, a Rieske type iron-sulfur-containing enzyme, whereas bacteria and animals catalyze this reaction utilizing either choline dehydrogenase or choline oxidase. The two enzymes of this pathway have been characterized in plants including spinach and sugar beet. Arabidopsis is generally considered a non-glycine betaine accumulating plant [PMID 12192001], yet data suggests the endogenous glycine betaine level can be induced by cold acclimation and water stress [PMID 11378169].
